N(7)-methylguanine-tRNA biosynthesis in Zosterops borbonicus

Class: tRNA modification. Proteins placed by automatic annotation (unreviewed entries).

Member: tRNA (guanine(46)-N(7))-methyltransferase (EC 2.1.1.33). Genes: METTL1 (HGM15179_015376, A0A8K1G596)
  guanosine(46) in tRNA + S-adenosyl-L-methionine = N(7)-methylguanosine(46) in tRNA + S-adenosyl-L-homocysteine [RHEA:42708]
Other members. Genes: HGM15179_017406 (A0A8K1G0V9)
